Pathway: ABC transporters - Kangiella koreensis
KEGG pathway kko02010
Organism: Kangiella koreensis (Prokaryotes > Bacteria > other Gammaproteobacteria > Kangiella)
Genes are placed on KEGG's reference pathway by orthology. The organism may not use every step.
Class: Environmental Information Processing > Membrane transport

## Interactions and regulation (reference wiring, genes placed by orthology)
* Key: -> activation, -| inhibition, => induced expression, =| repressed expression, --- binding, -+- dissociation, ..> indirect effect, -/- lost interaction, ... state change.
* Orthophosphate is linked to the complex of Kkor_2096 [pstB] + Kkor_2097 [pstA] + Kkor_2098 [pstC] (relation type not given)
* Sodium cation is linked to the complex of Kkor_1935 [natA] + Kkor_1934 [natB] (relation type not given)
* Fe3+ is linked to the complex of Kkor_1745 [afuC] + Kkor_2459 [afuB] + Kkor_2460 [afuA] (relation type not given)
* Molybdate is linked to the complex of Kkor_1335 [modC] + Kkor_1336 [modB] + Kkor_1337 [modA] (relation type not given)
* Lipoprotein is linked to the complex of Kkor_1383 [lolD] + Kkor_1384 [lolC_E_F] (relation type not given)
* Lipopolysaccharide is linked to the complex of Kkor_0649 [lptB] + Kkor_1820 [lptG] + Kkor_1821 [lptF] (relation type not given)
* Heme is linked to the complex of Kkor_0978 [ccmA] + Kkor_0979 [ccmB] + Kkor_0980 [ccmC] (relation type not given)
* Dipeptide/Heme/5-Aminolevulinate is linked to the complex of Kkor_1950 [dppF] + Kkor_1949 [dppD] + Kkor_1948 [dppC] + Kkor_1947 [dppB] + Kkor_1946 [dppA] (relation type not given)
* Phospholipid is linked to Kkor_0912 [mlaC]/Kkor_1580 [mlaC] (relation type not given)

## Genes
* Kkor_1745: ABC transporter related [K02010; EC 7.2.2.7]
* Kkor_2459: iron(III) transport system permease protein [K02011]
* Kkor_2460: iron(III) transport system substrate-binding protein [K02012]
* Kkor_1335: molybdate ABC transporter, ATPase subunit [K02017; EC 7.3.2.5]
* Kkor_1336: molybdate transport system permease protein [K02018]
* Kkor_1337: molybdate transport system substrate-binding protein [K02020]
* Kkor_2096: phosphate ABC transporter, ATPase subunit [K02036; EC 7.3.2.1]
* Kkor_2098: phosphate transport system permease protein [K02037]
* Kkor_2097: phosphate transport system permease protein [K02038]
* Kkor_0978: heme exporter protein CcmA [K02193; EC 7.6.2.5]
* Kkor_0979: heme exporter protein B [K02194]
* Kkor_0980: heme exporter protein C [K02195]
* Kkor_0981: heme exporter protein D [K02196]
* Kkor_0649: ABC transporter related [K06861; EC 7.5.2.5]
* Kkor_1821: lipopolysaccharide export system permease protein [K07091]
* Kkor_0912: toluene tolerance family protein [K07323]
* Kkor_1580: toluene tolerance family protein [K07323]
* Kkor_1934: sodium transport system permease protein [K09696]
* Kkor_1935: ABC transporter related [K09697; EC 7.2.2.4]
* Kkor_1384: lipoprotein-releasing system permease protein [K09808]
* Kkor_1383: lipoprotein-releasing system ATP-binding protein [K09810; EC 7.6.2.-]
* Kkor_2568: cell division transport system permease protein [K09811]
* Kkor_2567: cell division transport system ATP-binding protein [K09812]
* Kkor_1375: lipid A ABC exporter, fused ATPase and inner membrane subunits MsbA [K11085; EC 7.5.2.6]
* Kkor_1820: lipopolysaccharide export system permease protein [K11720]
* Kkor_1946: dipeptide transport system substrate-binding protein [K12368]
* Kkor_1947: dipeptide transport system permease protein [K12369]
* Kkor_1948: dipeptide transport system permease protein [K12370]
* Kkor_1949: dipeptide transport system ATP-binding protein [K12371]
* Kkor_1950: dipeptide transport system ATP-binding protein [K12372]
